One subsystem of AGORA2 Bradyrhizobium japonicum E109, a genome-scale metabolic model of Bradyrhizobium japonicum E109, version 2.01: 3 reactions and 9 genes.

1. Malonate decarboxylase, EC 4.1.1.89
   Malonate + H+ => Acetate + CO2  (cytosol)
   Genes: unknown gene and Bradyrhizobium_japonicum_E109__.RAST.CDS.6554 and Bradyrhizobium_japonicum_E109__.RAST.CDS.6555 and unknown gene and Bradyrhizobium_japonicum_E109__.RAST.CDS.6553 and Bradyrhizobium_japonicum_E109__.RAST.CDS.6556 and Bradyrhizobium_japonicum_E109__.RAST.CDS.6557
   MetaNetX MNXR8903

2. Tricarballylate oxidase
   Ubiquinone-8 + Tricarballylate => cis-Aconitate + Ubiquinol-8  (cytosol)
   Genes: Bradyrhizobium_japonicum_E109__.RAST.CDS.7855 and Bradyrhizobium_japonicum_E109__.RAST.CDS.7854
   MetaNetX MNXR80843

3. Peptide-methionine thioredoxin-disulfide S-oxidoreductase
   H2O + Peptide-L-methionine + Oxidized thioredoxin <=> Peptide-L-methionine (R)-S-oxide + Reduced thioredoxin  (cytosol)
   Genes: Bradyrhizobium_japonicum_E109__.RAST.CDS.2458 or Bradyrhizobium_japonicum_E109__.RAST.CDS.4035
   MetaNetX MNXR85179

Subsystem: Others